Organism: Halovenus aranensis. Proteins placed by automatic annotation (unreviewed entries).

Sub-pathway: L-alanine and anthranilate from L-kynurenine
Step 1 of 1: kynureninase (EC 3.7.1.3). Genes: SAMN05216226_10818 (A0A1G8W1E7)
  3-hydroxy-L-kynurenine + H2O = 3-hydroxyanthranilate + L-alanine + H(+) [RHEA:25143]
  L-kynurenine + H2O = anthranilate + L-alanine + H(+) [RHEA:16813]

Pathway: L-kynurenine degradation (amino-acid degradation) in Halovenus aranensis.
